MapMan bin: RNA processing > pre-mRNA splicing > spliceosome-associated non-snRNP MOS4-associated complex (MAC) > core components > component MAC3
Species: Trifolium pratense
Database: MapMan bin assignment (PLAZA 5.0)
Identifier: 16.2.5.1.4
Parent bin: RNA processing > pre-mRNA splicing > spliceosome-associated non-snRNP MOS4-associated complex (MAC) > core components

Genes assigned to this bin (1):
- TPR.G24009
